# valproic acid pharmacokinetics pathway

Organism: Ictidomys tridecemlineatus
Source: Rat Genome Database Pathway Ontology annotations
Evidence codes: ISO sequence orthology

The pathway of processing - absorption, distribution, metabolism or elimination - of valproic acid, a drug used as a mood-stabilizing and for the treatment of epilepsy. Genetic variations can result in changes in the availability of the drug.

Genes annotated directly: ISO from SMPDB (7):
LOC101954746, Acadsb, Hsd17b10, Acsm1, Hadha, Hadhb, Ivd

Identifier: PW:0001452
Parent terms: is a valproic acid drug pathway
